A KEGG organism pathway
Organism: Polymorphospora rubra (Prokaryotes > Bacteria > Actinomycetota > Polymorphospora)
The steps and any description are KEGG's general ones. This genome's genes are matched to them by orthology.

[Reaction sequence 1]
(1) 5-Amino-6-(1-D-ribitylamino)uracil => 5-Amino-5-(4-hydroxybenzyl)-6-(D-ribitylimino)-5,6-dihydrouracil. 5-Amino-6-(1-D-ribitylamino)uracil + L-Tyrosine + S-Adenosyl-L-methionine <=> 5-Amino-5-(4-hydroxybenzyl)-6-(D-ribitylimino)-5,6-dihydrouracil + Iminoglycine + L-Methionine + 5'-Deoxyadenosine (R12161, EC 2.5.1.147). Catalysed by FO synthase: fbiC (Prubr_13790).
(2) 5-Amino-5-(4-hydroxybenzyl)-6-(D-ribitylimino)-5,6-dihydrouracil => 7,8-Didemethyl-8-hydroxy-5-deazariboflavin. 5-Amino-5-(4-hydroxybenzyl)-6-(D-ribitylimino)-5,6-dihydrouracil + S-Adenosyl-L-methionine <=> 7,8-Didemethyl-8-hydroxy-5-deazariboflavin + Ammonia + L-Methionine + 5'-Deoxyadenosine (R12162, EC 4.3.1.32). Catalysed by FO synthase: fbiC.
(3) New starting compound: (2S)-2-Phospholactate => (2S)-Lactyl-2-diphospho-5'-guanosine. (2S)-2-Phospholactate + GTP <=> (2S)-Lactyl-2-diphospho-5'-guanosine + Diphosphate (R09397, EC 2.7.7.68). Catalysed by 2-phospho-L-lactate/phosphoenolpyruvate guanylyltransferase: Prubr_39480.
(4) (2S)-Lactyl-2-diphospho-5'-guanosine + 7,8-Didemethyl-8-hydroxy-5-deazariboflavin => Coenzyme F420-0. 7,8-Didemethyl-8-hydroxy-5-deazariboflavin + (2S)-Lactyl-2-diphospho-5'-guanosine <=> Coenzyme F420-0 + GMP (R09398, EC 2.7.8.28). Catalysed by LPPG:FO 2-phospho-L-lactate transferase: cofD (Prubr_13810).
(5) Coenzyme F420-0 => Coenzyme F420-1. Coenzyme F420-0 + GTP + L-Glutamate <=> Coenzyme F420-1 + GDP + Orthophosphate (R09399, EC 6.3.2.31). Catalysed by coenzyme F420-0:L-glutamate ligase / coenzyme F420-1:gamma-L-glutamate ligase: Prubr_13820.
(6) Coenzyme F420-1 => Coenzyme F420. Coenzyme F420-1 + GTP + L-Glutamate <=> Coenzyme F420 + GDP + Orthophosphate (R09400, EC 6.3.2.34). Catalysed by coenzyme F420-0:L-glutamate ligase / coenzyme F420-1:gamma-L-glutamate ligase: Prubr_13820.

[Reaction sequence 2 (genes listed for only part of it)]
(1) 3-Phospho-D-glycerate => 3-Phosphonooxypyruvate. 3-Phospho-D-glycerate + NAD+ <=> 3-Phosphonooxypyruvate + NADH + H+ (R01513, EC 1.1.1.95). Catalysed by D-3-phosphoglycerate dehydrogenase / 2-oxoglutarate reductase: Prubr_06820, Prubr_39080.
(2) 3-Phosphonooxypyruvate => O-Phospho-L-serine. O-Phospho-L-serine + 2-Oxoglutarate <=> 3-Phosphonooxypyruvate + L-Glutamate (R04173, EC 2.6.1.52). Catalysed by phosphoserine aminotransferase: serC (Prubr_20240).
(3) O-Phospho-L-serine => L-Serine. Reaction R00582. No gene is listed for this step.

[Reaction sequence 3 (genes listed for only part of it)]
(1) D-Ribulose 5-phosphate + Formaldehyde => D-arabino-Hex-3-ulose 6-phosphate. Reaction R05338. No gene is listed for this step.
(2) D-arabino-Hex-3-ulose 6-phosphate => D-Fructose 6-phosphate. Reaction R05339. No gene is listed for this step.
(3) D-Fructose 6-phosphate => D-Fructose 1,6-bisphosphate. ATP + D-Fructose 6-phosphate <=> ADP + D-Fructose 1,6-bisphosphate (R00756, EC 2.7.1.11). Catalysed by ATP-dependent phosphofructokinase / diphosphate-dependent phosphofructokinase: pfk (Prubr_04430).
(4) D-Fructose 1,6-bisphosphate <=> D-Glyceraldehyde 3-phosphate. D-Fructose 1,6-bisphosphate <=> Glycerone phosphate + D-Glyceraldehyde 3-phosphate (R01068, EC 4.1.2.13). Catalysed by fructose-bisphosphate aldolase, class II: fbaA (Prubr_06810), fba (Prubr_23610).

[Further reactions]
Glycine => L-Serine. 5,10-Methylenetetrahydrofolate + Glycine + H2O <=> Tetrahydrofolate + L-Serine (R00945, EC 2.1.2.1). Catalysed by glycine hydroxymethyltransferase: glyA_1 (Prubr_37630), glyA_2 (Prubr_52530), glyA_3 (Prubr_57850).
2-Phospho-D-glycerate <=> Phosphoenolpyruvate. 2-Phospho-D-glycerate <=> Phosphoenolpyruvate + H2O (R00658, EC 4.2.1.11). Catalysed by enolase 1/2/3: eno1 (Prubr_14410).
Phosphoenolpyruvate => Oxaloacetate. Orthophosphate + Oxaloacetate <=> H2O + Phosphoenolpyruvate + CO2 (R00345, EC 4.1.1.31). Catalysed by phosphoenolpyruvate carboxylase: ppc (Prubr_14510).
Oxaloacetate => (S)-Malate. (S)-Malate + NAD+ <=> Oxaloacetate + NADH + H+ (R00342, EC 1.1.1.37). Catalysed by malate dehydrogenase: mdh (Prubr_14760).
5,10-Methylenetetrahydromethanopterin => 5-Methyl-5,6,7,8-tetrahydromethanopterin. 5,10-Methylenetetrahydromethanopterin + Reduced coenzyme F420 <=> 5-Methyl-5,6,7,8-tetrahydromethanopterin + Coenzyme F420 (R04464, EC 1.5.98.2). Catalysed by 5,10-methylenetetrahydromethanopterin reductase: hmd_1 (Prubr_38560), Prubr_57330, Prubr_59130.
Acetate <=> Acetyl phosphate. ATP + Acetate <=> ADP + Acetyl phosphate (R00315, EC 2.7.2.1). Catalysed by acetate kinase: ackA_1 (Prubr_35770), ackA_2 (Prubr_58930).
Acetyl phosphate <=> Acetyl-CoA. Acetyl-CoA + Orthophosphate <=> CoA + Acetyl phosphate (R00230, EC 2.3.1.8). Catalysed by phosphate acetyltransferase: pta (Prubr_35780).
Acetate <=> Acetyl-CoA. ATP + Acetate + CoA <=> AMP + Diphosphate + Acetyl-CoA (R00235, EC 6.2.1.1). Catalysed by acetyl-CoA synthetase: acsA_2 (Prubr_21700), Prubr_58670.
(2R)-O-Phospho-3-sulfolactate => (2R)-3-Sulfolactate. (2R)-O-Phospho-3-sulfolactate + H2O <=> (2R)-3-Sulfolactate + Orthophosphate (R05789, EC 3.1.3.71). Catalysed by 2-phosphosulfolactate phosphatase: Prubr_23360.
(2R)-3-Sulfolactate => 3-Sulfopyruvate. (2R)-3-Sulfolactate + NAD+ <=> 3-Sulfopyruvate + NADH + H+ (R07136, EC 1.1.1.37). Catalysed by malate dehydrogenase: mdh.
D-Fructose 1,6-bisphosphate => D-Fructose 6-phosphate. D-Fructose 1,6-bisphosphate + H2O <=> D-Fructose 6-phosphate + Orthophosphate (R00762, EC 3.1.3.11). Catalysed by fructose-1,6-bisphosphatase II: glpX (Prubr_34370).
L-Serine => 5,10-Methylenetetrahydromethanopterin. L-Serine + 5,6,7,8-Tetrahydromethanopterin <=> 5,10-Methylenetetrahydromethanopterin + Glycine + H2O (R09099, EC 2.1.2.1). Catalysed by glycine hydroxymethyltransferase: glyA_1, glyA_2, glyA_3.
2-Phospho-D-glycerate <=> 3-Phospho-D-glycerate (R01518, EC 5.4.2.11). Catalysed by 2,3-bisphosphoglycerate-dependent phosphoglycerate mutase: gpm_2 (Prubr_31610).
Phosphoenolpyruvate => Enolpyruvoyl-2-diphospho-5'-guanosine. Phosphoenolpyruvate + GTP <=> Enolpyruvoyl-2-diphospho-5'-guanosine + Diphosphate (R12646, EC 2.7.7.105). Catalysed by 2-phospho-L-lactate/phosphoenolpyruvate guanylyltransferase: Prubr_39480.
Enolpyruvoyl-2-diphospho-5'-guanosine + 7,8-Didemethyl-8-hydroxy-5-deazariboflavin => Dehydro coenzyme F420-0. Enolpyruvoyl-2-diphospho-5'-guanosine + 7,8-Didemethyl-8-hydroxy-5-deazariboflavin <=> GMP + Dehydro coenzyme F420-0 (R12648, EC 2.7.8.28). Catalysed by LPPG:FO 2-phospho-L-lactate transferase: cofD.
Pyruvate => Phosphoenolpyruvate. ATP + Pyruvate + H2O <=> AMP + Phosphoenolpyruvate + Orthophosphate (R00199, EC 2.7.9.2). Catalysed by pyruvate, water dikinase: Prubr_73170.
Coenzyme F420 => Reduced coenzyme F420. Coenzyme F420 + Hydrogen <=> Reduced coenzyme F420 (R03025, EC 1.12.98.1). Catalysed by coenzyme F420 hydrogenase subunit beta: Prubr_38160.
Formaldehyde => Formate. Formaldehyde + NAD+ + H2O <=> Formate + NADH + H+ (R00604, EC 1.2.1.46). Catalysed by glutathione-independent formaldehyde dehydrogenase: Prubr_57710.

[Compounds on the reference map, across all species]
CO2; Pyruvate; Acetyl-CoA; Acetate; Oxaloacetate; Glycine; Glyoxylate; Formate; L-Serine; Formaldehyde; Phosphoenolpyruvate; L-Tyrosine; D-Fructose 6-phosphate; Tetrahydrofolate; Glycerone phosphate; D-Glyceraldehyde 3-phosphate; Methanol; 5,10-Methylenetetrahydrofolate; (S)-Malate; Hydroxypyruvate; Glycerone; 3-Phospho-D-glycerate; D-Ribulose 5-phosphate; Methylamine; Acetyl phosphate; D-Xylulose 5-phosphate; CO; D-Glycerate; 2-Oxoadipate; D-Fructose 1,6-bisphosphate; Tyramine; Dimethylamine; Trimethylamine; Sulfoacetaldehyde; 2-Phospho-D-glycerate; Methanofuran; Coenzyme F420; Formylmethanofuran; O-Phospho-L-serine; S-Formylglutathione; N-Methyl-L-glutamate; Reduced coenzyme F420; Trimethylamine N-oxide; 5,6,7,8-Tetrahydromethanopterin; 5-Formyl-5,6,7,8-tetrahydromethanopterin; Methane; 3-Phosphonooxypyruvate; Coenzyme M; 2-(Methylthio)ethanesulfonate; 5,10-Methenyltetrahydromethanopterin; L-Malyl-CoA; 5,10-Methylenetetrahydromethanopterin; 5-Methyl-5,6,7,8-tetrahydromethanopterin; Coenzyme B; 5-Amino-6-(1-D-ribitylamino)uracil; Coenzyme M 7-mercaptoheptanoylthreonine-phosphate heterodisulfide; 3-Sulfopyruvate; D-arabino-Hex-3-ulose 6-phosphate; (2R)-O-Phospho-3-sulfolactate; (2R)-3-Sulfolactate; S-(Hydroxymethyl)glutathione; (R)-(Homo)2-citrate; 2-Oxopimelate; 2-Oxosuberate; 7-Oxoheptanoic acid; 7-Mercaptoheptanoic acid; 7-Mercaptoheptanoylthreonine; (-)-threo-Iso(homo)2-citrate; (R)-(Homo)3-citrate; (-)-threo-Iso(homo)3-citrate; 5-Methyl-H4SPT; Tetrahydrosarcinapterin; Coenzyme F420-3; Coenzyme F420-1; Coenzyme F420-0; 7,8-Didemethyl-8-hydroxy-5-deazariboflavin; (2S)-Lactyl-2-diphospho-5'-guanosine; (2S)-2-Phospholactate; cis-(Homo)2-aconitate; cis-(Homo)3-aconitate; gamma-Glutamyltyramine; (5-Formylfuran-3-yl)methyl phosphate; [5-(Aminomethyl)furan-3-yl]methyl phosphate; [5-(Aminomethyl)furan-3-yl]methyl diphosphate; (4-{4-[2-(gamma-L-Glutamylamino)ethyl]phenoxymethyl}furan-2-yl)methanamine; 5-Amino-5-(4-hydroxybenzyl)-6-(D-ribitylimino)-5,6-dihydrouracil; Dehydro coenzyme F420-0; Enolpyruvoyl-2-diphospho-5'-guanosine

Name of this pathway: Methane metabolism - Polymorphospora rubra
KEGG pathway pry00680
Class: Metabolism > Energy metabolism

Methane is metabolized principally by methanotrophs and methanogens in the global carbon cycle. Methanotrophs consume methane as the only source of carbon, while methanogens produce methane as a metabolic byproduct. Methylotrophs, which are microorganisms that can obtain energy for growth by oxidizing one-carbon compounds, such as methanol and methane, are situated between methanotrophs and methanogens. Methanogens can obtain energy for growth by converting a limited number of substrates to methane under anaerobic conditions. Three types of methanogenic pathways are known: CO2 to methane, methanol to methane, and acetate to methane. Methanogens use 2-mercaptoethanesulfonate (CoM; coenzyme M) as the terminal methyl carrier in methanogenesis and have four enzymes for CoM biosynthesis. Coenzyme B-Coenzyme M heterodisulfide reductase (Hdr), requiring for the final reaction steps of methanogenic pathway, is divided into two types: cytoplasmic HdrABC in most methanogens and membrane-bound HdrED in Methanosarcina species. In methanotrophs and methyltrophs methane is oxidized to form formaldehyde, which is at the diverging point for further oxidation to CO2 for energy source and assimilation for biosynthesis. There are three pathways that convert formaldehyde to C2 or C3 compounds: serine pathway, ribulose monophosphate pathway, and xylulose monophosphate pathway. The first two pathways are found in prokaryotes and the third is found in yeast. As a special case of methylotrophs, various amines can be used as carbon sources in trimethylamine metabolism.

[Related pathways]
Glycolysis / Gluconeogenesis; Pentose phosphate pathway; Glycine, serine and threonine metabolism; Lysine biosynthesis; Glyoxylate and dicarboxylate metabolism; Other carbon fixation pathways; Riboflavin metabolism; Folate biosynthesis; Nitrogen metabolism; Sulfur metabolism
